Subunit: DLL1
Organism: Homo sapiens

Predicted complexes listed under this subunit:
DLL1, POU6F2 [hu.MAP3]
DLL1, POU6F2, EBF2 [hu.MAP3]
DLL1, GNPAT, POU6F2 [hu.MAP3]
DLL1, GNPAT, POU6F2, EBF2 [hu.MAP3]
DLL1, GNPAT, POU6F2, DPP9 [hu.MAP3]